KBase model GCF_000520015.2: superpathway of chorismate metabolism
Organism: Chania multitudinisentens RB-25
3 reactions and 2 genes.
The model file names no subsystems; reactions are grouped by the subsystem or pathway that their identifiers have in BiGG, VMH, KEGG or MetaCyc, so a group may be only a fragment of its pathway.

1. GTP 7,8-8,9-dihydrolase (rxn00299_c0), EC 3.5.4.16
   H2O + GTP -> Formate + H+ + 7,8-Dihydroneopterin 3'-triphosphate  (cytosol)
   Genes: Z042_RS19690

2. ATP:2,3-dihydroxybenzoate adenylyltransferase (rxn01093_c0), EC 2.7.7.58
   ATP + 2,3-Dihydroxybenzoate <-> PPi + (2,3-Dihydroxybenzoyl)adenylate  (cytosol)
   Genes: Z042_RS11635

3. 1,4-dihydroxy-2-naphthoate octaprenyltransferase (rxn08333_c0), EC 2.5.1.74
   1-4-Dihydroxy-2-naphthoate + Farnesylfarnesylgeraniol -> CO2 + PPi + 2-Demethylmenaquinol 8  (cytosol)